# Streptomycin biosynthesis - Corynebacterium ramonii FRC0011
KEGG pathway cus00521
Organism: Corynebacterium ramonii FRC0011 (Prokaryotes > Bacteria > Actinomycetota > Corynebacterium)
Derived from the reference map by orthology, which does not show that the pathway is active here.
Class: Metabolism > Biosynthesis of other secondary metabolites

Streptomycin is an aminocyclitol-aminoglycoside antibiotic produced by Streptomyces griseus. Streptomycin consists of aminocyclitol (streptidine), 6-deoxyhexose (streptose), and N-methyl-L-glucosamine moieties, which are formed by independent biosynthetic pathways. All of the moieties are derived from D-glucose. The streptidine moiety is synthesized via myo-inositol, which is then oxidized at C-1 and transaminated to give scyllo-inosamine. After phosphorylation, the compound is transamidinated by arginine. The same procedure is repeated at the C-3 position. The streptose moiety is made from D-glucose via a dTDP-glucose pathway. The exact biosynthetic route for the N-methyl-L-glucosamine moiety is unknown, though the biosynthetic gene cluster have been proposed.

## dTDP-L-Rha biosynthesis, Glc-1P => dTDP-L-Rha (module M00793, complete in this genome)
1. D-Glucose 1-phosphate => dTDP-glucose. dTTP + D-Glucose 1-phosphate <=> Diphosphate + dTDP-glucose (R02328, EC 2.7.7.24). Catalysed by glucose-1-phosphate thymidylyltransferase: rfbA (CulFRC11_0275).
2. dTDP-glucose => dTDP-4-oxo-6-deoxy-D-glucose. dTDP-glucose <=> dTDP-4-oxo-6-deoxy-D-glucose + H2O (R06513, EC 4.2.1.46). Catalysed by dTDP-glucose 4,6-dehydratase: rmlB (CulFRC11_0277).
3. dTDP-4-oxo-6-deoxy-D-glucose <=> dTDP-4-dehydro-beta-L-rhamnose (R06514, EC 5.1.3.13). Catalysed by dTDP-4-dehydrorhamnose 3,5-epimerase/reductase: rmlD (CulFRC11_0276).
4. dTDP-4-dehydro-beta-L-rhamnose => dTDP-L-rhamnose. dTDP-L-rhamnose + NADP+ <=> dTDP-4-dehydro-beta-L-rhamnose + NADPH + H+ (R02777, EC 1.1.1.133). Catalysed by dTDP-4-dehydrorhamnose 3,5-epimerase/reductase: rmlD.

## Further reactions
D-Glucose 1-phosphate <=> D-Glucose 6-phosphate (R08639, EC 5.4.2.2). Catalysed by phosphoglucomutase: pgm (CulFRC11_1767).
D-Glucose 6-phosphate <=> 1D-myo-Inositol 3-phosphate (R07324, EC 5.5.1.4). Catalysed by myo-inositol-1-phosphate synthase: ino1 (CulFRC11_0097).
1D-myo-Inositol 3-phosphate => myo-Inositol. 1D-myo-Inositol 3-phosphate + H2O <=> myo-Inositol + Orthophosphate (R01187, EC 3.1.3.25). Catalysed by myo-inositol-1(or 4)-monophosphatase: suhB (CulFRC11_1290), impA2 (CulFRC11_1445).
D-Glucose => D-Glucose 6-phosphate. ATP + D-Glucose <=> ADP + D-Glucose 6-phosphate (R00299, EC 2.7.1.2). Catalysed by glucokinase: nanK (CulFRC11_2164), glk (CulFRC11_1507).

## Compounds on the reference map, across all species
D-Glucose; D-Glucose 6-phosphate; D-Glucose 1-phosphate; myo-Inositol; Streptomycin; dTDP-4-dehydro-beta-L-rhamnose; 2,4,6/3,5-Pentahydroxycyclohexanone; dTDP-glucose; Streptidine 6-phosphate; Streptomycin 6-phosphate; 1-Amino-1-deoxy-scyllo-inositol; Dihydrostreptomycin 6-phosphate; 1-Amino-1-deoxy-scyllo-inositol 4-phosphate; 1-Guanidino-1-deoxy-scyllo-inositol 4-phosphate; 1D-1-Guanidino-3-amino-1,3-dideoxy-scyllo-inositol; dTDP-L-rhamnose; dTDP-L-dihydrostreptose; 1D-myo-Inositol 3-phosphate; 1-Guanidino-1-deoxy-scyllo-inositol; 1D-1-Guanidino-1-deoxy-3-dehydro-scyllo-inositol; O-(1->4)-alpha-L-Dihydrostreptosyl-streptidine 6-phosphate; NDP-N-methyl-L-glucosamine; N1-Amidinostreptamine 6-phosphate; dTDP-4-oxo-6-deoxy-D-glucose

## Modules complete in this genome
dTDP-L-Rha biosynthesis, Glc-1P => dTDP-L-Rha (M00793)

## Related pathways
Polyketide sugar unit biosynthesis
